One subsystem of KBase model GCF_000213215.1, a genome-scale metabolic model of Acidianus hospitalis W1: 4 reactions and 4 genes.
The model file names no subsystems; reactions are grouped by the subsystem or pathway that their identifiers have in BiGG, VMH, KEGG or MetaCyc, so a group may be only a fragment of its pathway.

reaction | equation | compartment | EC | gene rule | PMID
N2-acetyl-L-aminoadipate kinase | ATP + N2-Acetyl-L-aminoadipate <=> ADP + N2-Acetyl-L-aminoadipyl-delta-phosphate | cytosol | 2.7.2.- | AHOS_RS04575 | -
rxn04658 | NADPH + H+ + N2-Acetyl-L-aminoadipyl-delta-phosphate => NADP + Phosphate + N2-Acetyl-L-aminoadipate semialdehyde | cytosol | 1.2.1.- | argC [AHOS_RS04570] | -
rxn04659 | L-Glutamate + N2-Acetyl-L-aminoadipate semialdehyde <=> 2-Oxoglutarate + N2-Acetyl-L-lysine | cytosol | 2.6.1.- | lysJ [AHOS_RS04595] | -
rxn04660 | H2O + N2-Acetyl-L-lysine <=> Acetate + L-Lysine | cytosol | 3.5.1.- | AHOS_RS04600 | -

Genes: AHOS_RS04575, lysJ, AHOS_RS04600, argC

Subsystem: L-lysine biosynthesis V